Terpenoid backbone biosynthesis - Candidatus Francisella endociliophora
KEGG pathway frf00900
Organism: Candidatus Francisella endociliophora (Prokaryotes > Bacteria > other Gammaproteobacteria > Francisella)
Projected from a reference pathway through KEGG orthologs, so not all of it need apply to this organism.
Only part of this genome's gene assignments is listed here.
Class: Metabolism > Metabolism of terpenoids and polyketides

[C10-C20 isoprenoid biosynthesis, bacteria (module M00364, partly present)]
1) Dimethylallyl diphosphate + Isopentenyl diphosphate => Geranyl diphosphate. Dimethylallyl diphosphate + Isopentenyl diphosphate <=> Diphosphate + Geranyl diphosphate (R01658, EC 2.5.1.1). Catalysed by farnesyl diphosphate synthase: LO80_08280.
2) Geranyl diphosphate + Isopentenyl diphosphate => trans,trans-Farnesyl diphosphate. Geranyl diphosphate + Isopentenyl diphosphate <=> Diphosphate + trans,trans-Farnesyl diphosphate (R02003, EC 2.5.1.10). Catalysed by farnesyl diphosphate synthase: LO80_08280.
3) trans,trans-Farnesyl diphosphate + Isopentenyl diphosphate => Geranylgeranyl diphosphate. Reaction R02061.

[Further reactions]
- 4-(Cytidine 5'-diphospho)-2-C-methyl-D-erythritol => 2-Phospho-4-(cytidine 5'-diphospho)-2-C-methyl-D-erythritol. 4-(Cytidine 5'-diphospho)-2-C-methyl-D-erythritol + ATP <=> 2-Phospho-4-(cytidine 5'-diphospho)-2-C-methyl-D-erythritol + ADP (R05634, EC 2.7.1.148). Catalysed by 4-diphosphocytidyl-2-C-methyl-D-erythritol kinase: LO80_06925.
- 2-C-Methyl-D-erythritol 2,4-cyclodiphosphate => 1-Hydroxy-2-methyl-2-butenyl 4-diphosphate. 2-C-Methyl-D-erythritol 2,4-cyclodiphosphate + 2 Reduced ferredoxin <=> 1-Hydroxy-2-methyl-2-butenyl 4-diphosphate + H2O + 2 Oxidized ferredoxin (R08689, EC 1.17.7.1). Catalysed by (E)-4-hydroxy-3-methylbut-2-enyl-diphosphate synthase: ispG (LO80_02130).
- 2-C-Methyl-D-erythritol 2,4-cyclodiphosphate => 1-Hydroxy-2-methyl-2-butenyl 4-diphosphate. 1-Hydroxy-2-methyl-2-butenyl 4-diphosphate + H2O + Oxidized flavodoxin <=> 2-C-Methyl-D-erythritol 2,4-cyclodiphosphate + Reduced flavodoxin (R10859, EC 1.17.7.3). Catalysed by (E)-4-hydroxy-3-methylbut-2-enyl-diphosphate synthase: ispG.
- 1-Hydroxy-2-methyl-2-butenyl 4-diphosphate => Isopentenyl diphosphate. 1-Hydroxy-2-methyl-2-butenyl 4-diphosphate + 2 Reduced ferredoxin + 2 H+ <=> Isopentenyl diphosphate + 2 Oxidized ferredoxin + H2O (R05884, EC 1.17.7.4). Catalysed by 4-hydroxy-3-methylbut-2-en-1-yl diphosphate reductase: ispH (LO80_04780).
- 1-Hydroxy-2-methyl-2-butenyl 4-diphosphate => Dimethylallyl diphosphate. Dimethylallyl diphosphate + 2 Oxidized ferredoxin + H2O <=> 1-Hydroxy-2-methyl-2-butenyl 4-diphosphate + 2 Reduced ferredoxin + 2 H+ (R08210, EC 1.17.7.4). Catalysed by 4-hydroxy-3-methylbut-2-en-1-yl diphosphate reductase: ispH.
